One subsystem of Gut microbiome atlas model msp_0791, a genome-scale metabolic model of unclassified Oscillibacter (metagenomic species pangenome msp_0791): 11 reactions.
The model file names no subsystems; reactions are grouped by the subsystem or pathway that their identifiers have in BiGG, VMH, KEGG or MetaCyc, so a group may be only a fragment of its pathway.

- 2,3-Dihydroxy-isovalerate => H2O + 3-Methyl-2-oxobutanoate in the cytosol. 2,3-Dihydroxy-3-methylbutanoate hydro-lyase (EC 4.2.1.9), no gene assigned.
- H2O + 3-Methyl-2-oxobutanoate + 5-10-Methylenetetrahydrofolate <=> Tetrahydrofolate + 2-Dehydropantoate in the cytosol. 5,10-Methylenetetrahydrofolate:3-methyl-2-oxobutanoate (EC 2.1.2.11), no gene assigned.
- NADPH + H+ + 2-Dehydropantoate => NADP + Pantoate in the cytosol. (R)-Pantoate:NADP+ 2-oxidoreductase (EC 1.1.1.169), no gene assigned.
- ATP + Pantetheine => ADP + Phosphopantetheine in the cytosol. ATP:pantothenate 4'-phosphotransferase (EC 2.7.1.33, 2.7.1.34), no gene assigned.
- ATP + Phosphopantetheine <=> PPi + Dephospho-CoA in the cytosol. ATP:pantetheine-4'-phosphate adenylyltransferase (EC 2.7.7.3), no gene assigned.
- ATP + Dephospho-CoA => ADP + CoA in the cytosol. ATP:dephospho-CoA 3'-phosphotransferase (EC 2.7.1.24), no gene assigned.
- H2O + Dephospho-CoA => AMP + Phosphopantetheine in the cytosol. Dephospho-CoA nucleotidohydrolase (EC 3.6.1.9), no gene assigned.
- ATP + N-Pantothenoylcysteine <=> ADP + (R)-4'-Phosphopantothenoyl-L-cysteine in the cytosol. ATP:pantothenate 4'-phosphotransferase (EC 2.7.1.33), no gene assigned.
- H+ + (R)-4'-Phosphopantothenoyl-L-cysteine => CO2 + Phosphopantetheine in the cytosol. N-[(R)-4'-Phosphopantothenoyl]-L-cysteine carboxy-lyase (EC 4.1.1.36), no gene assigned.
- ATP + PAN => ADP + 4-phosphopantothenate in the cytosol. ATP:pantothenate 4'-phosphotransferase (EC 2.7.1.33), no gene assigned.
- CTP + L-Cysteine + 4-phosphopantothenate => PPi + CMP + (R)-4'-Phosphopantothenoyl-L-cysteine in the cytosol. phosphopantothenate-cysteine ligase (EC 6.3.2.5), no gene assigned.

Subsystem: Pantothenate and CoA biosynthesis